Organism: Ndongobacter massiliensis Marseille-P3170T, genome GCF_900120375.1 (Tissierellia); 5 of 9 orthologous groups of one pathway present.

- NadB, Aspartate oxidase (COG0029; EC 1.4.3.16): BQ7385_RS00995 (WP_072513860.1, 686 aa), BQ7385_RS05525 (WP_072514616.1, 635 aa)
- PncB, Nicotinate phosphoribosyltransferase (COG1488; EC 6.3.4.21): BQ7385_RS07855 (WP_072514984.1, 486 aa)
- NadD, Nicotinate mononucleotide adenylyltransferase (COG1057; EC 2.7.7.18): BQ7385_RS04790 (WP_072514498.1, 205 aa)
- NadE, NAD+ synthase (COG0171; EC 6.3.1.5): BQ7385_RS01015 (WP_072513864.1, 654 aa)
- PncC, Nicotinamide mononucleotide deamidase (COG1546; EC 3.5.1.42): BQ7385_RS07770 (WP_072514969.1, 409 aa)
Not found in this genome: NadA (COG0379), NadC (COG0157), NadR (COG1056), NadR3 (COG3172)

Pathway or system: NAD biosynthesis.
